Lyngbya_sp__PCC_8106_net_KBase_model (jackmeersman/ComputationalBiologyResearch): Folate biosynthesis
Organism: Lyngbya sp. PCC 8106
17 reactions and 32 genes.
The model file names no subsystems; reactions are grouped by the subsystem or pathway that their identifiers have in BiGG, VMH, KEGG or MetaCyc, so a group may be only a fragment of its pathway.

1. Tetrahydrobiopterin:NADP+ oxidoreductase, EC 1.1.1.153
   NADP + Tetrahydrobiopterin <-> NADPH + H+ + 6-Lactoyl-5,6,7,8-tetrahydropterin  (cytosol_0)
   Genes: ((kb|g.761.peg.2124)) or ((kb|g.761.peg.2124))

2. 6-Lactoyl-5,6,7,8-tetrahydropterin:NADP+ 2'-oxidoreductase, EC 1.1.1.153, 1.1.1.220
   NADP + 6-Lactoyl-5,6,7,8-tetrahydropterin <-> NADPH + H+ + 6-Pyruvoyltetrahydropterin  (cytosol_0)
   Genes: ((kb|g.761.peg.2124)) or ((kb|g.761.peg.2124))

3. 2 amino 4 hydroxy 6 erythro 1 2 3 trihydroxypropyl dihydropteridine triphosphate lyase, EC 4.2.3.12
   7,8-Dihydroneopterin 3'-triphosphate <-> Triphosphate + 6-Pyruvoyltetrahydropterin  (cytosol_0)
   Genes: kb|g.761.peg.3355

4. chorismate:L-glutamine aminotransferase, EC 2.6.1.85
   L-Glutamine + Chorismate <-> L-Glutamate + ADC  (cytosol_0)
   Genes: ((kb|g.761.peg.4816)) or ((kb|g.761.peg.508 or kb|g.761.peg.4816))

5. 7,8-dihydropteroate:L-glutamate ligase (ADP-forming), EC 6.3.2.12, 6.3.2.17
   ATP + L-Glutamate + Dihydropteroate -> ADP + Phosphate + H+ + Dihydrofolate  (cytosol_0)
   Genes: (kb|g.761.peg.781) and (kb|g.761.peg.781)

6. Tetrahydrofolate:L-glutamate gamma-ligase (ADP-forming), EC 6.3.2.17
   ATP + L-Glutamate + Tetrahydrofolate -> ADP + Phosphate + H+ + THF-L-glutamate  (cytosol_0)
   Genes: (kb|g.761.peg.781) and (kb|g.761.peg.781)

7. GTP 8 9 hydrolase, EC 3.5.4.16
   H2O + GTP -> Formamidopyrimidine nucleoside triphosphate  (cytosol_0)
   Genes: kb|g.761.peg.2011 or kb|g.761.peg.4909 or kb|g.761.peg.4800

8. formamidopyrimidine nucleoside triphosphate amidohydrolase, EC 3.5.4.16
   H2O + Formamidopyrimidine nucleoside triphosphate <-> Formate + H+ + 2,5-Diaminopyrimidine nucleoside triphosphate  (cytosol_0)
   Genes: kb|g.761.peg.4800 or kb|g.761.peg.2011 or kb|g.761.peg.4909

9. 2 5 Diaminopyrimidine nucleoside triphosphate mutase, EC 3.5.4.16
   2,5-Diaminopyrimidine nucleoside triphosphate <-> 2,5-Diamino-6-(5'-triphosphoryl-3',4'-trihydroxy-2'-oxopentyl)- amino-4-oxopyrimidine  (cytosol_0)
   Genes: kb|g.761.peg.4800 or kb|g.761.peg.4909 or kb|g.761.peg.2011

10. 2 Amino 4 hydroxy 6 erythro 1 2 3 trihydroxypropyl dihydropteridine triphosphate hydrolase, EC 3.5.4.16
   2,5-Diamino-6-(5'-triphosphoryl-3',4'-trihydroxy-2'-oxopentyl)- amino-4-oxopyrimidine -> H2O + 7,8-Dihydroneopterin 3'-triphosphate  (cytosol_0)
   Genes: kb|g.761.peg.2011 or kb|g.761.peg.4909 or kb|g.761.peg.4800

11. Dihydroneopterin triphosphate pyrophosphatase, EC 3.6.1.-, 3.6.1.67
   H2O + 7,8-Dihydroneopterin 3'-triphosphate -> PPi + 2 H+ + Dihydroneopterin phosphate  (cytosol_0)
   Genes: kb|g.761.peg.2387

12. Dihydroneopterin monophosphate dephosphorylase, EC 3.6.1.-
   H2O + Dihydroneopterin phosphate -> Phosphate + Dihydroneopterin  (cytosol_0)
   Genes: kb|g.761.peg.2387

13. 2 amino 4 hydroxy 6 D erythro 1 2 3 trihydroxypropyl 7 8 dihydropteridine glycolaldehyde lyase, EC 4.1.2.25
   Dihydroneopterin <-> Glycolaldehyde + 6-hydroxymethyl dihydropterin  (cytosol_0)
   Genes: kb|g.761.peg.4784 or kb|g.761.peg.3392 or kb|g.761.peg.4242

14. ATP 2 amino 4 hydroxy 6 hydroxymethyl 7 8 dihydropteridine 6 pyrophosphotransferase, EC 2.7.6.3
   ATP + 6-hydroxymethyl dihydropterin <-> AMP + H+ + 2-Amino-4-hydroxy-6-hydroxymethyl-7-8-dihydropteridinediphosphate  (cytosol_0)
   Genes: kb|g.761.peg.4902 or kb|g.761.peg.4238 or kb|g.761.peg.2808 or kb|g.761.peg.3876 or kb|g.761.peg.3211 or kb|g.761.peg.5805

15. 2 amino 4 hydroxy 6 hydroxymethyl 7 8 dihydropteridine diphosphate 4 aminobenzoate 2 amino 4 hydroxydihydropteridine 6 methenyltransferase, EC 2.5.1.15
   ABEE + 2-Amino-4-hydroxy-6-hydroxymethyl-7-8-dihydropteridinediphosphate -> PPi + H+ + Dihydropteroate  (cytosol_0)
   Genes: kb|g.761.peg.4605 or kb|g.761.peg.4349 or kb|g.761.peg.3848

16. 2 amino 4 hydroxy 6 hydroxymethyl 7 8 dihydropteridine 4 aminobenzoate 2 amino 4 hydroxydihydropteridine 6 methenyltransferase, EC 2.5.1.15
   ABEE + 6-hydroxymethyl dihydropterin <-> H2O + Dihydropteroate  (cytosol_0)
   Genes: kb|g.761.peg.3848 or kb|g.761.peg.4605 or kb|g.761.peg.4349

17. 2 Amino 4 hydroxy 6 erythro 1 2 3 trihydroxypropyl dihydropteridine triphosphate phosphohydrolase alkaline optimum, EC 3.1.3.1
   3 H2O + 7,8-Dihydroneopterin 3'-triphosphate -> 3 Phosphate + 3 H+ + Dihydroneopterin  (cytosol_0)
   Genes: kb|g.761.peg.2745 or kb|g.761.peg.1363 or kb|g.761.peg.4143 or kb|g.761.peg.1620 or kb|g.761.peg.2004 or kb|g.761.peg.2082 or kb|g.761.peg.2454 or kb|g.761.peg.2017 or kb|g.761.peg.286 or kb|g.761.peg.1124 or kb|g.761.peg.1680

Genes: kb|g.761.peg.4605, kb|g.761.peg.4349, kb|g.761.peg.3848, kb|g.761.peg.4784, kb|g.761.peg.3392, kb|g.761.peg.4242, kb|g.761.peg.2387, kb|g.761.peg.2011, kb|g.761.peg.4909, kb|g.761.peg.4800, kb|g.761.peg.2124, kb|g.761.peg.4902, kb|g.761.peg.4238, kb|g.761.peg.2808, kb|g.761.peg.3876, kb|g.761.peg.3211, kb|g.761.peg.5805, kb|g.761.peg.3355, kb|g.761.peg.2745, kb|g.761.peg.1363, kb|g.761.peg.4143, kb|g.761.peg.1620, kb|g.761.peg.2004, kb|g.761.peg.2082, kb|g.761.peg.2454, kb|g.761.peg.2017, kb|g.761.peg.286, kb|g.761.peg.1124, kb|g.761.peg.1680, kb|g.761.peg.4816, kb|g.761.peg.508, kb|g.761.peg.781